Organism: Piprites chloris. Proteins placed by automatic annotation (unreviewed entries).

Member: tRNA 4-demethylwyosine synthase (AdoMet-dependent) (EC 4.1.3.44). Genes: Tyw1 (PIPCHL_R10404, A0A7L0J5N8)
  N(1)-methylguanosine(37) in tRNA(Phe) + pyruvate + S-adenosyl-L-methionine = 4-demethylwyosine(37) in tRNA(Phe) + 5'-deoxyadenosine + L-methionine + CO2 + H2O [RHEA:36347]
Member: tRNA(Phe) 7-[(3-amino-3-carboxypropyl)-4-demethylwyosine(37)-N(4)]-methyltransferase (EC 2.1.1.282). Genes: Tyw3 (PIPCHL_R08009, A0A7L0ILR4)
  4-demethyl-7-[(3S)-3-amino-3-carboxypropyl]wyosine(37) in tRNA(Phe) + S-adenosyl-L-methionine = 7-[(3S)-3-amino-3-carboxypropyl]wyosine(37) in tRNA(Phe) + S-adenosyl-L-homocysteine + H(+) [RHEA:36635]
Member: tRNA(Phe) [7-(3-amino-3-carboxypropyl)wyosine(37)-O]-methyltransferase (EC 2.1.1.290); tRNA(Phe) {7-[3-amino-3-(methoxycarbonyl)propyl]wyosine(37)-N}-methoxycarbonyltransferase (EC 2.3.1.231). Genes: Lcmt2 (PIPCHL_R07180, A0A7L0JA78)
  7-[(3S)-3-amino-3-carboxypropyl]wyosine(37) in tRNA(Phe) + S-adenosyl-L-methionine = 7-[(3S)-(3-amino-3-methoxycarbonyl)propyl]wyosine(37) in tRNA(Phe) + S-adenosyl-L-homocysteine [RHEA:36903]
  7-[(3S)-(3-amino-3-methoxycarbonyl)propyl]wyosine(37) in tRNA(Phe) + S-adenosyl-L-methionine + CO2 = wybutosine(37) in tRNA(Phe) + S-adenosyl-L-homocysteine + 2 H(+) [RHEA:37119]

Pathway: wybutosine-tRNA(Phe) biosynthesis (trna modification) in Piprites chloris.
